Organism: Pontibacter qinzhouensis. Proteins placed by automatic annotation (unreviewed entries).

Member: alpha,alpha-trehalose-phosphate synthase (UDP-forming) (EC 2.4.1.15). Genes: FVR03_21955 (A0A5C8IZ27)
  D-glucose 6-phosphate + UDP-alpha-D-glucose = alpha,alpha-trehalose 6-phosphate + UDP + H(+) [RHEA:18889]
Member: trehalose-phosphatase (EC 3.1.3.12). Genes: otsB (FVR03_10885, A0A5C8K5V5)
  alpha,alpha-trehalose 6-phosphate + H2O = alpha,alpha-trehalose + phosphate [RHEA:23420]
Other members. Genes: treZ (FVR03_23360, A0A5C8IK74), treZ (FVR03_18585, A0A5C8J8Q4)

Pathway: trehalose biosynthesis (glycan biosynthesis) in Pontibacter qinzhouensis.
